# RNA processing > RNA modification > histidine-tRNA maturation > histidine-tRNA guanylyltransferase (ICA)

Organism: Trifolium pratense
Source: MapMan bin assignment (PLAZA 5.0)

Genes assigned to this bin (1):
- TPR.G6992

Identifier: 16.5.10.1
Parent bin: RNA processing > RNA modification > histidine-tRNA maturation
